One subsystem of EMBL GEMs Sphingobacterium thalpophilum DSM 11723, a genome-scale metabolic model of Sphingobacterium thalpophilum DSM 11723: 3 reactions.
The model file names no subsystems; reactions are grouped by the subsystem or pathway that their identifiers have in BiGG, VMH, KEGG or MetaCyc, so a group may be only a fragment of its pathway.

- Betaine aldehyde + H2O + NAD+ => Glycine betaine + 2 H+ + NADH in the cytosol. Betaine-aldehyde dehydrogenase (EC 1.2.1.8), no gene assigned.
- Hydrogen sulfide + L-Serine => L-Cysteine + H2O in the cytosol. L-cysteine (EC 4.2.1.22), no gene assigned.
- Glycine + H+ + Lipoylprotein => CO2 + S Aminomethyldihydrolipoylprotein in the cytosol. Glycine-cleavage complex (EC 1.4.4.2), no gene assigned.

Subsystem: Glycine, serine and threonine metabolism